Triacylglycerol biosynthesis in Lacisediminihabitans profunda

Class: Glycerolipid metabolism. Proteins placed by automatic annotation (unreviewed entries).

Member: diacylglycerol O-acyltransferase (EC 2.3.1.20). Genes: FVP33_09300 (A0A5C8URV6)
  an acyl-CoA + a 1,2-diacyl-sn-glycerol = a triacyl-sn-glycerol + CoA [RHEA:10868]
